superpathway of phospholipid biosynthesis II (plants)

Organism: Prunus persica
Source: PpersicaCyc enzyme list, placed on PMN pathways by enzyme name (computationally predicted pathway/genome database)

Identifier: PHOSLIPSYN2-PWY
Synonyms: phosphoglyceride biosynthesis
Pathway class: Phospholipid Biosynthesis
Evidence in the reference record: author statement

Summary (from the reference record of this pathway):
Phospholipids are the major structural components of biological membranes. Some phospholipids (i.e. phosphatidylinositol) also serve as important lipid-signaling molecules. In plants, phospholipids predominate extra-chloroplast membranes including the plasma membrane, mitochondria membrane, endoplasmic reticulum, and microsomal membrane, with phosphatidylcholine and phosphatidylethanolamine being the major constituents. On the other hand, glycolipids predominate chloroplast envolope and thylakoid membranes. Phosphatidylglycerol is the only phospholipid found in chloroplast thylakoids, and is critical for the structural and functional integrity of the thylakoid membranes. Phospholipids are mostly synthesized in the endoplasmic reticulum membrane. Once synthesized, they are transported to other phospholipid containing membranes. However, genetic and biochemical evidence has demonstrated that phosphatidylglycerol can be synthesized in the plastids[PMID 16774646]. In addition, mitochondria also contain enzymes for phospholipid synthesis, thus we cannot rule out the possibility that phospholipids can be synthesized there.

Reactions in order:
[CDP-diacylglycerol biosynthesis I]
1. glycerone phosphate + NAD(P)H + H+ => sn-glycerol 3-phosphate + NAD(P)+ (EC 1.1.1.94; GLYC3PDEHYDROGBIOSYN-RXN)
   no enzyme is linked to this step in the database
2. an acyl-CoA + sn-glycerol 3-phosphate => a 2-lysophosphatidate + coenzyme A (EC 2.3.1.15; RXN-1381)
   enzyme: acyl-CoA:sn-glycerol-3-phosphate 1-O-acyltransferase, encoded by Prupe.2G238400, Prupe.1G264300, Prupe.5G027200, Prupe.6G272900, Prupe.3G173300, Prupe.8G176600, Prupe.3G007500, Prupe.1G508900, Prupe.3G274600
3. an acyl-CoA + a 2-lysophosphatidate => a phosphatidate + coenzyme A (EC 2.3.1.51; RXN-1623)
   enzyme: acyl-CoA:1-acyl-sn-glycerol-3-phosphate 2-O-acyltransferase, encoded by Prupe.1G383800, Prupe.1G370200, Prupe.7G067600, Prupe.7G263300, Prupe.8G103400, Prupe.4G245900, Prupe.4G245800
4. CTP + a phosphatidate + H+ => a CDP-diacylglycerol + diphosphate (EC 2.7.7.41; CDPDIGLYSYN-RXN)
   enzyme: CTP:phosphatidate cytidyltransferase, encoded by Prupe.2G138300, Prupe.4G011700, Prupe.7G025500, Prupe.4G118500
[phosphatidylglycerol biosynthesis II (non-plastidic)]
5. a CDP-diacylglycerol + sn-glycerol 3-phosphate => CMP + a phosphatidylglycerophosphate + H+ (EC 2.7.8.5; PHOSPHAGLYPSYN-RXN)
   enzyme: phosphatidylglycerophosphate synthase, encoded by Prupe.2G221600
6. a phosphatidylglycerophosphate + H2O => a phosphatidylglycerol + phosphate (EC 3.1.3.27; PGPPHOSPHA-RXN)
   enzyme: phosphatidylglycerophosphatase, encoded by Prupe.3G171400
[CDP-diacylglycerol biosynthesis II]
7. an acyl-[acyl-carrier protein] + sn-glycerol 3-phosphate => a 2-lysophosphatidate + a soluble [acyl-carrier protein] (EC 2.3.1.15; RXN-10462)
   enzyme: acyl-acp:sn-glycerol-3-phosphate 1-O-acyltransferase, encoded by Prupe.2G238400, Prupe.1G264300, Prupe.5G027200, Prupe.6G272900, Prupe.3G173300, Prupe.8G176600, Prupe.3G007500, Prupe.1G508900, Prupe.3G274600
   follows step 1
8. a 2-lysophosphatidate + an acyl-[acyl-carrier protein] => a phosphatidate + a soluble [acyl-carrier protein] (EC 2.3.1.51; 1-ACYLGLYCEROL-3-P-ACYLTRANSFER-RXN)
   no enzyme is linked to this step in the database
[phosphatidylethanolamine biosynthesis II]
9. H+ + L-serine => ethanolamine + CO2 (EC 4.1.1; RXN-5641)
   no enzyme is linked to this step in the database
10. ethanolamine + ATP => H+ + O-phosphoethanolamine + ADP (EC 2.7.1.82; ETHANOLAMINE-KINASE-RXN)
   enzyme: ethanolamine kinase, encoded by Prupe.2G044500, Prupe.7G240800, Prupe.8G041800
11. H+ + O-phosphoethanolamine + CTP => CDP-ethanolamine + diphosphate (EC 2.7.7.14; 2.7.7.14-RXN)
   enzyme: ethanolamine-phosphate cytidylyltransferase, encoded by Prupe.1G067900, Prupe.6G300600
12. a 1,2-diacyl-sn-glycerol + CDP-ethanolamine => a phosphatidylethanolamine + CMP + H+ (EC 2.7.8.1; ETHANOLAMINEPHOSPHOTRANSFERASE-RXN)
   enzyme: 1,2-diacyl-sn-glycerol ethanolaminephosphotransferase, encoded by Prupe.7G262100, Prupe.8G087200
[phosphatidylserine and phosphatidylethanolamine biosynthesis I]
13. a CDP-diacylglycerol + L-serine => CMP + a phosphatidylserine + H+ (EC 2.7.8.8; PHOSPHASERSYN-RXN)
   enzyme: phosphatidylserine synthase, encoded by Prupe.1G319700
14. a phosphatidylserine + H+ => a phosphatidylethanolamine + CO2 (EC 4.1.1.65; PHOSPHASERDECARB-RXN)
   enzyme: phosphatidylserine decarboxylase, encoded by Prupe.5G066800, Prupe.1G560600
[phosphatidylcholine biosynthesis I]
15. choline + ATP => H+ + phosphocholine + ADP (EC 2.7.1.32; CHOLINE-KINASE-RXN)
   enzyme: choline kinase, encoded by Prupe.2G044500
16. H+ + phosphocholine + CTP => CDP-choline + diphosphate (EC 2.7.7.15; 2.7.7.15-RXN)
   enzyme: CTP:phosphocholine cytidylyltransferase, encoded by Prupe.4G116200, Prupe.3G185600
17. a 1,2-diacyl-sn-glycerol + CDP-choline => a phosphatidylcholine + CMP + H+ (EC 2.7.8.2; RXN-5781)
   enzyme: diacylglycerol cholinephosphotransferase, encoded by Prupe.7G262100, Prupe.8G087200, Prupe.3G087400, Prupe.3G087500
[phosphatidylcholine biosynthesis II]
18. S-adenosyl-L-methionine + O-phosphoethanolamine => H+ + S-adenosyl-L-homocysteine + N-methylethanolamine phosphate (EC 2.1.1.103; 2.1.1.103-RXN)
   enzyme: phosphoethanolamine N-methyltransferase, encoded by Prupe.2G239900, Prupe.5G233000, Prupe.1G040400, Prupe.8G221700, Prupe.3G294800
19. S-adenosyl-L-methionine + N-methylethanolamine phosphate => H+ + N-dimethylethanolamine phosphate + S-adenosyl-L-homocysteine (EC 2.1.1.103; RXN-5642)
   no enzyme is linked to this step in the database
20. S-adenosyl-L-methionine + N-dimethylethanolamine phosphate => H+ + phosphocholine + S-adenosyl-L-homocysteine (EC 2.1.1.103; RXN-5643)
   no enzyme is linked to this step in the database
[phosphatidylcholine biosynthesis III]
21. H+ + N-methylethanolamine phosphate + CTP => CDP-N-methylethanolamine + diphosphate (EC 2.7.7.57; 2.7.7.57-RXN)
   no enzyme is linked to this step in the database
   follows step 18
22. CDP-N-methylethanolamine + a 1,2-diacyl-sn-glycerol => a phosphatidyl-N-methylethanolamine + CMP + H+ (EC 2.7.8; RXN4FS-1)
   no enzyme is linked to this step in the database
23. S-adenosyl-L-methionine + a phosphatidyl-N-methylethanolamine => a phosphatidyl-N-dimethylethanolamine + H+ + S-adenosyl-L-homocysteine (EC 2.1.1.71; 2.1.1.71-RXN)
   enzyme: phosphatidyl-N-methylethanolamine N-methyltransferase, encoded by Prupe.3G098300
24. S-adenosyl-L-methionine + a phosphatidyl-N-dimethylethanolamine => a phosphatidylcholine + S-adenosyl-L-homocysteine + H+ (EC 2.1.1.71; RXN4FS-2)
   no enzyme is linked to this step in the database
[phosphatidylcholine biosynthesis IV]
25. H+ + N-dimethylethanolamine phosphate + CTP => CDP-N-dimethylethanolamine + diphosphate (EC 2.7.7; RXN4FS-3)
   no enzyme is linked to this step in the database
   follows step 19
26. CDP-N-dimethylethanolamine + a 1,2-diacyl-sn-glycerol => a phosphatidyl-N-dimethylethanolamine + CMP + H+ (EC 2.7.8; RXN4FS-4)
   no enzyme is linked to this step in the database
27. a phosphatidylethanolamine + L-serine <=> a phosphatidylserine + ethanolamine (EC 2.7.8.29; RXN-1382)
   no enzyme is linked to this step in the database
28. a CDP-diacylglycerol + myo-inositol => a 1-phosphatidyl-1D-myo-inositol + CMP + H+ (EC 2.7.8.11; 2.7.8.11-RXN)
   enzyme: phosphatidylinositol synthase, encoded by Prupe.7G263800

Genes (43): Prupe.2G238400, Prupe.1G264300, Prupe.5G027200, Prupe.6G272900, Prupe.3G173300, Prupe.8G176600, Prupe.3G007500, Prupe.1G508900, Prupe.3G274600, Prupe.1G383800, Prupe.1G370200, Prupe.7G067600, Prupe.7G263300, Prupe.8G103400, Prupe.4G245900, Prupe.4G245800, Prupe.2G138300, Prupe.4G011700, Prupe.7G025500, Prupe.4G118500, Prupe.2G221600, Prupe.3G171400, Prupe.2G044500, Prupe.7G240800, Prupe.8G041800, Prupe.1G067900, Prupe.6G300600, Prupe.7G262100, Prupe.8G087200, Prupe.1G319700, Prupe.5G066800, Prupe.1G560600, Prupe.4G116200, Prupe.3G185600, Prupe.3G087400, Prupe.3G087500, Prupe.2G239900, Prupe.5G233000, Prupe.1G040400, Prupe.8G221700, Prupe.3G294800, Prupe.3G098300, Prupe.7G263800
